Protoporphyrin-IX biosynthesis in Aneurinibacillus migulanus

Class: Porphyrin-containing compound metabolism. Proteins placed by automatic annotation (unreviewed entries).

Sub-pathway: 5-aminolevulinate from L-glutamyl-tRNA(Glu)
Step 1 of 2: glutamyl-tRNA reductase (EC 1.2.1.70). Genes: hemA (AF333_05790, A0A0D1W2Z6)
  (S)-4-amino-5-oxopentanoate + tRNA(Glu) + NADP(+) = L-glutamyl-tRNA(Glu) + NADPH + H(+) [RHEA:12344]
Step 2 of 2: glutamate-1-semialdehyde 2,1-aminomutase (EC 5.4.3.8). Genes: hemL (AF333_05815, A0A0D1W302), hemL (AF333_30910, A0A0D1WCI0)
  (S)-4-amino-5-oxopentanoate = 5-aminolevulinate [RHEA:14265]

Sub-pathway: coproporphyrinogen-III from 5-aminolevulinate
Step 1 of 4: porphobilinogen synthase (EC 4.2.1.24). Genes: AF333_05810 (A0A0D1Y477)
  2 5-aminolevulinate = porphobilinogen + 2 H2O + H(+) [RHEA:24064]
Step 3 of 4: uroporphyrinogen-III synthase (EC 4.2.1.75). Genes: AF333_05805 (A0A0D1XKM6)
  hydroxymethylbilane = uroporphyrinogen III + H2O [RHEA:18965]
Step 4 of 4: uroporphyrinogen decarboxylase (EC 4.1.1.37). Genes: hemE (AF333_07150, A0A0D1XWN3)
  uroporphyrinogen III + 4 H(+) = coproporphyrinogen III + 4 CO2 [RHEA:19865]
